Oxidative phosphorylation - Citrobacter sedlakii
KEGG pathway csed00190
Organism: Citrobacter sedlakii (Prokaryotes > Bacteria > Enterobacteria > Citrobacter)
Projected from a reference pathway through KEGG orthologs, so not all of it need apply to this organism.
Class: Metabolism > Energy metabolism

Reactions
  Succinate + Quinone => Fumarate + Hydroquinone. Quinone + Succinate <=> Hydroquinone + Fumarate (R02164, EC 1.3.5.1). Catalysed by succinate dehydrogenase flavoprotein subunit: sdhA (JY391_14820); succinate dehydrogenase iron-sulfur subunit: sdhB (JY391_14815); succinate dehydrogenase cytochrome b subunit: sdhC (JY391_14830); succinate dehydrogenase membrane anchor subunit: sdhD (JY391_14825); succinate dehydrogenase flavoprotein subunit: frdA (JY391_20005); succinate dehydrogenase iron-sulfur subunit: frdB (JY391_20010); succinate dehydrogenase subunit C: frdC (JY391_20015); succinate dehydrogenase subunit D: frdD (JY391_20020).
  Ubiquinone + NADH + H+ => Ubiquinol + NAD+. Ubiquinone + NADH + H+ + 4 H+ <=> Ubiquinol + NAD+ + 4 H+ (R11945, EC 7.1.1.2). Catalysed by NADH-quinone oxidoreductase subunit A: nuoA (JY391_07420); NADH-quinone oxidoreductase subunit B: nuoB (JY391_07425); NADH-quinone oxidoreductase subunit E: nuoE (JY391_07435); NADH-quinone oxidoreductase subunit F: nuoF (JY391_07440); NADH-quinone oxidoreductase subunit G: nuoG (JY391_07445); NADH-quinone oxidoreductase subunit H: nuoH (JY391_07450); NADH-quinone oxidoreductase subunit I: nuoI (JY391_07455); NADH-quinone oxidoreductase subunit J: nuoJ (JY391_07460); NADH-quinone oxidoreductase subunit K: nuoK (JY391_07465); NADH-quinone oxidoreductase subunit L: nuoL (JY391_07470); NADH-quinone oxidoreductase subunit M: nuoM (JY391_07475); NADH-quinone oxidoreductase subunit N: nuoN (JY391_07480); NADH-quinone oxidoreductase subunit C/D: nuoC (JY391_07430).

Other genes on the map
  cydX (JY391_14705): cytochrome bd-I oxidase subunit CydX [K00424; EC 7.1.1.7]
  JY391_10930: cytochrome ubiquinol oxidase subunit I [K00425; EC 7.1.1.7]
  cydA (JY391_14715): cytochrome ubiquinol oxidase subunit I [K00425; EC 7.1.1.7]
  JY391_17070: cytochrome ubiquinol oxidase subunit I [K00425; EC 7.1.1.7]
  cydB (JY391_10925): cytochrome d ubiquinol oxidase subunit II [K00426; EC 7.1.1.7]
  cydB (JY391_14710): cytochrome d ubiquinol oxidase subunit II [K00426; EC 7.1.1.7]
  cydB (JY391_17065): cytochrome d ubiquinol oxidase subunit II [K00426; EC 7.1.1.7]
  ppk1 (JY391_06530): polyphosphate kinase 1 [K00937; EC 2.7.4.1]
  ppa (JY391_19630): inorganic diphosphatase [K01507; EC 3.6.1.1]
  atpB (JY391_22360): F-type H+-transporting ATPase subunit a [K02108]
  atpF (JY391_22370): F-type H+-transporting ATPase subunit b [K02109]
  atpE (JY391_22365): F-type H+-transporting ATPase subunit c [K02110]
  atpA (JY391_22380): F0F1 ATP synthase subunit alpha [K02111; EC 7.1.2.2, 7.2.2.1]
  atpD (JY391_22390): F0F1 ATP synthase subunit beta [K02112; EC 7.1.2.2, 7.2.2.1]
  atpH (JY391_22375): F-type H+-transporting ATPase subunit delta [K02113]
  atpC (JY391_22395): F-type H+-transporting ATPase subunit epsilon [K02114]
  atpG (JY391_22385): F-type H+-transporting ATPase subunit gamma [K02115]
  cyoE (JY391_16530): protoheme IX farnesyltransferase [K02257; EC 2.5.1.141]
  cyoA (JY391_16510): cytochrome o ubiquinol oxidase subunit II [K02297; EC 7.1.1.3]
  cyoB (JY391_16515): cytochrome o ubiquinol oxidase subunit I [K02298; EC 7.1.1.3]
  JY391_16520: cytochrome o ubiquinol oxidase subunit III [K02299]
  ndh (JY391_09885): NADH-quinone dehydrogenase [K03885; EC 1.6.5.9]
  JY391_10835: manganese-dependent inorganic pyrophosphatase [K15986; EC 3.6.1.1]

Modules complete in this genome
  Fumarate reductase, prokaryotes (M00150)
  Cytochrome bd ubiquinol oxidase (M00153)
  NADH:quinone oxidoreductase, prokaryotes (M00144)
  Succinate dehydrogenase, prokaryotes (M00149)
  F-type ATPase, prokaryotes and chloroplasts (M00157)
